Pathway: Glyoxylate and dicarboxylate metabolism - Microbacterium terricola
KEGG pathway mtec00630
Organism: Microbacterium terricola (Prokaryotes > Bacteria > Actinomycetota > Microbacterium)
Projected from a reference pathway through KEGG orthologs, so not all of it need apply to this organism.
Only part of this genome's gene assignments is listed here.
Class: Metabolism > Carbohydrate metabolism

## Glyoxylate cycle (module M00012, complete in this genome)
Step 1: Acetyl-CoA + Oxaloacetate <=> Citrate. Citrate + CoA <=> Acetyl-CoA + H2O + Oxaloacetate (R00351, EC 2.3.3.1, 2.3.3.5). Catalysed by citrate synthase: OAU46_06130; 2-methylcitrate synthase: OAU46_00750.
Step 2: Citrate <=> cis-Aconitate. Citrate <=> cis-Aconitate + H2O (R01325, EC 4.2.1.3). Catalysed by aconitate hydratase: acnA (OAU46_08045).
Step 3: cis-Aconitate <=> Isocitrate. Isocitrate <=> cis-Aconitate + H2O (R01900, EC 4.2.1.3). Catalysed by aconitate hydratase: acnA.
Step 4: Isocitrate => Glyoxylate. Isocitrate <=> Succinate + Glyoxylate (R00479, EC 4.1.3.1). Catalysed by isocitrate/methylisocitrate lyase: OAU46_03515.
Step 5: Acetyl-CoA + Glyoxylate <=> (S)-Malate. (S)-Malate + CoA <=> Acetyl-CoA + H2O + Glyoxylate (R00472, EC 2.3.3.9). Catalysed by malate synthase: aceB (OAU46_03520).
Step 6: (S)-Malate <=> Oxaloacetate. (S)-Malate + NAD+ <=> Oxaloacetate + NADH + H+ (R00342, EC 1.1.1.37). Catalysed by malate dehydrogenase: OAU46_13785.

## Further reactions
Acetyl-CoA => Acetoacetyl-CoA. 2 Acetyl-CoA <=> CoA + Acetoacetyl-CoA (R00238, EC 2.3.1.9). Catalysed by acetyl-CoA C-acetyltransferase: OAU46_06605, OAU46_11865.
Propanoyl-CoA => (S)-Methylmalonyl-CoA. ATP + Propanoyl-CoA + HCO3- <=> ADP + Orthophosphate + (S)-Methylmalonyl-CoA (R01859, EC 6.4.1.3). Catalysed by acetyl-CoA/propionyl-CoA/long-chain acyl-CoA carboxylase, biotin carboxylase, biotin carboxyl carrier protein: OAU46_11230; propionyl-CoA/long-chain acyl-CoA carboxylase carboxyl transferase subunit: OAU46_11195.
2-Phosphoglycolate => Glycolate. 2-Phosphoglycolate + H2O <=> Glycolate + Orthophosphate (R01334, EC 3.1.3.18). Catalysed by phosphoglycolate phosphatase: OAU46_14350.
Glycolate + Oxygen <=> Glyoxylate + Hydrogen peroxide (R00475, EC 1.1.3.15). Catalysed by glycolate dehydrogenase FAD-linked subunit: OAU46_05380, OAU46_11590.
Glycine => L-Serine. 5,10-Methylenetetrahydrofolate + Glycine + H2O <=> Tetrahydrofolate + L-Serine (R00945, EC 2.1.2.1). Catalysed by glycine hydroxymethyltransferase: OAU46_11565.
Glycine => Ammonia. Glycine + Tetrahydrofolate + NAD+ <=> 5,10-Methylenetetrahydrofolate + Ammonia + CO2 + NADH + H+ (R01221, EC 1.4.1.27). Catalysed by glycine cleavage system P protein (glycine dehydrogenase): gcvP (OAU46_06065); dihydrolipoyl dehydrogenase: lpdA (OAU46_07950), lpdA (OAU46_09455); glycine cleavage system T protein (aminomethyltransferase): gcvT (OAU46_06055); glycine cleavage system H protein: gcvH (OAU46_06060).
2-Oxoglutarate + Glyoxylate => 2-Hydroxy-3-oxoadipate. 2-Hydroxy-3-oxoadipate + CO2 <=> 2-Oxoglutarate + Glyoxylate (R00474, EC 2.2.1.5). Catalysed by multifunctional 2-oxoglutarate metabolism enzyme: OAU46_10815.
Glycolate => Glyoxylate. Glycolate + Acceptor <=> Glyoxylate + Reduced acceptor (R00476, EC 1.1.99.14). Catalysed by glycolate dehydrogenase FAD-linked subunit: OAU46_05380, OAU46_11590.
L-Glutamate => L-Glutamine. ATP + L-Glutamate + Ammonia <=> ADP + Orthophosphate + L-Glutamine (R00253, EC 6.3.1.2). Catalysed by glutamine synthetase: glnA (OAU46_07910), glnA (OAU46_07925), OAU46_13460.
Hydroxypyruvate <=> 2-Hydroxy-3-oxopropanoate (R01394, EC 5.3.1.22). Catalysed by hydroxypyruvate isomerase: OAU46_01255.
D-Glycerate => 2-Phospho-D-glycerate. D-Glycerate + ATP <=> 2-Phospho-D-glycerate + ADP (R08572, EC 2.7.1.165). Catalysed by glycerate 2-kinase: OAU46_01045.
Acetate => Acetyl-CoA. ATP + Acetate + CoA <=> AMP + Diphosphate + Acetyl-CoA (R00235, EC 6.2.1.1). Catalysed by acetyl-CoA synthetase: acs (OAU46_04340).
4-Hydroxy-2-oxoglutarate <=> Pyruvate + Glyoxylate (R00470, EC 4.1.3.42). Catalysed by 2-dehydro-3-deoxyphosphogluconate aldolase / (4S)-4-hydroxy-2-oxoglutarate aldolase: OAU46_11810.
N-Formylderivatives => Formate. 10-Formyltetrahydrofolate + H2O <=> Formate + Tetrahydrofolate (R00944, EC 3.5.1.10). Catalysed by formyltetrahydrofolate deformylase: purU (OAU46_00395).

## Modules complete in this genome
Glyoxylate cycle (M00012)
Glycine cleavage system (M00621)
